Organism: Homo sapiens

Components:
1. RALYL (RNA-binding Raly-like protein, UniProt Q86SE5)
2. CCDC12 (Coiled-coil domain-containing protein 12, UniProt Q8WUD4)
3. WDR70 (WD repeat-containing protein 70, UniProt Q9NW82)
4. FAM32A (Protein FAM32A, UniProt Q9Y421)

hu.MAP: huMAP3_08498.1
Evidence: machine learning method evidence used in automatic assertion (ECO:0008004)

Complex: Predicted complex CCDC12-FAM32A-RALYL-WDR70
Complex Portal accession: CPX-18673